GDP-alpha-D-mannose biosynthesis in Sylvietta virens

Class: Nucleotide-sugar biosynthesis. Proteins placed by automatic annotation (unreviewed entries).

Sub-pathway: alpha-D-mannose 1-phosphate from D-fructose 6-phosphate
Step 1 of 2: mannose-6-phosphate isomerase (EC 5.3.1.8). Genes: Mpi (SYLVIR_R07818, A0A7L0LCJ8)
  D-mannose 6-phosphate = D-fructose 6-phosphate [RHEA:12356]
Step 2 of 2: phosphomannomutase (EC 5.4.2.8). Genes: Pmm2 (SYLVIR_R12881, A0A7L0KX47), Pmm1 (SYLVIR_R01054, A0A7L0LNU8)
  alpha-D-mannose 1-phosphate = D-mannose 6-phosphate [RHEA:11140]

Not placed at a step:
Other members. Genes: Gmppba (SYLVIR_R02041, A0A7L0L9Q0)
